L-methionine biosynthesis via de novo pathway in Polynucleobacter aenigmaticus

Class: Amino-acid biosynthesis. Proteins placed by automatic annotation (unreviewed entries).

Sub-pathway: L-homoserine from L-aspartate
Step 1 of 3: aspartate kinase (EC 2.7.2.4). Genes: CBI30_06495 (A0A254PZK2)
  L-aspartate + ATP = 4-phospho-L-aspartate + ADP [RHEA:23776]
Step 2 of 3: aspartate-semialdehyde dehydrogenase (EC 1.2.1.11). Genes: asd (CBI30_06255, A0A254PYS5)
  L-aspartate 4-semialdehyde + phosphate + NADP(+) = 4-phospho-L-aspartate + NADPH + H(+) [RHEA:24284]

Sub-pathway: O-succinyl-L-homoserine from L-homoserine
Step 1 of 1: homoserine O-succinyltransferase (EC 2.3.1.46). Genes: metXS (CBI30_01505, A0A254Q0Y4)
  L-homoserine + succinyl-CoA = O-succinyl-L-homoserine + CoA [RHEA:22008]

Sub-pathway: L-homocysteine from O-succinyl-L-homoserine
Step 1 of 1. Genes: metZ (CBI30_06310, A0A254PYT5)
  O-succinyl-L-homoserine + hydrogen sulfide = L-homocysteine + succinate [RHEA:27826]

Sub-pathway: L-methionine from L-homocysteine (MetH route)
Step 1 of 1: methionine synthase (EC 2.1.1.13). Genes: CBI30_01330 (A0A254Q0V4)
  (6S)-5-methyl-5,6,7,8-tetrahydrofolate + L-homocysteine = (6S)-5,6,7,8-tetrahydrofolate + L-methionine [RHEA:11172]

Not placed at a step:
Other members. Genes: CBI30_04575 (A0A254PZF9)
